Organism: Chondrus crispus
Source: MapMan bin assignment (Mercator4 X4, Ensembl Plants 39)

Genes assigned to this bin (1):
- CHC_T00010307001 (arginine/serine-rich splicing factor, putative)

MapMan bin: RNA processing > RNA splicing > spliceosome-associated non-snRNP factors > RS31/40/41 splicing factor
Identifier: 16.4.6.3
Parent bin: RNA processing > RNA splicing > spliceosome-associated non-snRNP factors
